Pathway: Tryptophan metabolism - Alkalihalophilus pseudofirmus
KEGG pathway bpf00380
Organism: Alkalihalophilus pseudofirmus (Prokaryotes > Bacteria > Bacilli > Alkalihalophilus)
Genes are placed on KEGG's reference pathway by orthology. The organism may not use every step.
Class: Metabolism > Amino acid metabolism

Tryptophan metabolism, tryptophan => kynurenine => 2-aminomuconate (module M00038, partly present)
(1) L-Tryptophan => L-Formylkynurenine. L-Tryptophan + Oxygen <=> L-Formylkynurenine (R00678, EC 1.13.11.11). Catalysed by tryptophan 2,3-dioxygenase: kynA (BpOF4_10260).
(2) L-Formylkynurenine => L-Kynurenine. L-Formylkynurenine + H2O <=> Formate + L-Kynurenine (R01959, EC 3.5.1.9). Catalysed by arylformamidase: kynB (BpOF4_10265).
(3) L-Kynurenine => 3-Hydroxy-L-kynurenine. Reaction R01960. No gene is listed for this step.
(4) 3-Hydroxy-L-kynurenine => 3-Hydroxyanthranilate. 3-Hydroxy-L-kynurenine + H2O <=> 3-Hydroxyanthranilate + L-Alanine (R02668, EC 3.7.1.3). Catalysed by kynureninase: kynU (BpOF4_10270).
(5) 3-Hydroxyanthranilate => 2-Amino-3-carboxymuconate semialdehyde. Reaction R02665. No gene is listed for this step.
(6) 2-Amino-3-carboxymuconate semialdehyde => 2-Aminomuconate semialdehyde. 2-Amino-3-carboxymuconate semialdehyde <=> 2-Aminomuconate semialdehyde + CO2 (R04323, EC 4.1.1.45). Catalysed by aminocarboxymuconate-semialdehyde decarboxylase: BpOF4_12585.
(7) 2-Aminomuconate semialdehyde => 2-Aminomuconate. 2-Aminomuconate semialdehyde + NAD+ + H2O <=> 2-Aminomuconate + H+ + NADH (R03889, EC 1.2.1.32). Catalysed by aminomuconate-semialdehyde/2-hydroxymuconate-6-semialdehyde dehydrogenase: BpOF4_12595.

Further reactions
  3-Hydroxyanthranilate => Cinnavalininate. 2 3-Hydroxyanthranilate + 4 Oxygen <=> Cinnavalininate + 2 Superoxide + 2 Hydrogen peroxide + 2 H+ (R02670, EC 1.11.1.21, 1.11.1.6). Catalysed by catalase: katE (BpOF4_07610), katB (BpOF4_10530); catalase-peroxidase: katG (BpOF4_08830).
  Indole-3-acetaldehyde => Indole-3-acetate. Indole-3-acetaldehyde + NAD+ + H2O <=> Indole-3-acetate + NADH + H+ (R02678, EC 1.2.1.3). Catalysed by aldehyde dehydrogenase (NAD+): ywdH (BpOF4_10520), aldD (BpOF4_12550), BpOF4_16920.
  L-Tryptophan => Indolepyruvate. L-Tryptophan + H2O + Oxygen <=> Indolepyruvate + Ammonia + Hydrogen peroxide (R00677, EC 1.4.3.2). Catalysed by L-amino-acid oxidase: BpOF4_04265.
  (Indol-3-yl)acetamide => Indole-3-acetate. (Indol-3-yl)acetamide + H2O <=> Indole-3-acetate + Ammonia (R03096, EC 3.5.1.4). Catalysed by amidase: BpOF4_10395.
  L-Formylkynurenine => Formylanthranilate. L-Formylkynurenine + H2O <=> Formylanthranilate + L-Alanine (R03936, EC 3.7.1.3). Catalysed by kynureninase: kynU.
  Formylanthranilate => Anthranilate. Formylanthranilate + H2O <=> Formate + Anthranilate (R00988, EC 3.5.1.9). Catalysed by arylformamidase: kynB.
  L-Kynurenine => Anthranilate. L-Kynurenine + H2O <=> Anthranilate + L-Alanine (R00987, EC 3.7.1.3). Catalysed by kynureninase: kynU.
  3-Hydroxykynurenamine => 4,8-Dihydroxyquinoline. 3-Hydroxykynurenamine + Oxygen <=> 4,8-Dihydroxyquinoline + Ammonia + Hydrogen peroxide (R04907, EC 1.4.3.4). Catalysed by monoamine oxidase: BpOF4_04265.
  2-Oxoadipate => Glutaryl-CoA. 2-Oxoadipate + CoA + NAD+ <=> Glutaryl-CoA + CO2 + NADH + H+ (R01933, EC 1.2.1.-). Catalysed by dihydrolipoyl dehydrogenase: pdhD (BpOF4_01065), bfmBC (BpOF4_01425), pdhD2 (BpOF4_20079); 2-oxoglutarate dehydrogenase E2 component (dihydrolipoamide succinyltransferase): odhB (BpOF4_18920).
  Acetoacetyl-CoA => Acetyl-CoA. 2 Acetyl-CoA <=> CoA + Acetoacetyl-CoA (R00238, EC 2.3.1.9). Catalysed by acetyl-CoA C-acetyltransferase: atoB (BpOF4_07060), atoB (BpOF4_13415), BpOF4_16085, BpOF4_17665.
  5-Hydroxy-N-formylkynurenine => 5-Hydroxykynurenine. 5-Hydroxy-N-formylkynurenine + H2O <=> 5-Hydroxykynurenine + Formate (R04911, EC 3.5.1.9). Catalysed by arylformamidase: kynB.
  5-Hydroxykynurenamine => 4,6-Dihydroxyquinoline. 5-Hydroxykynurenamine + H2O + Oxygen <=> 4,6-Dihydroxyquinoline + Ammonia + Hydrogen peroxide + H2O (R04908, EC 1.4.3.4). Catalysed by monoamine oxidase: BpOF4_04265.
  Serotonin => 5-Hydroxyindoleacetaldehyde. Serotonin + H2O + Oxygen <=> 5-Hydroxyindoleacetaldehyde + Ammonia + Hydrogen peroxide (R02908, EC 1.4.3.4). Catalysed by monoamine oxidase: BpOF4_04265.
  5-Hydroxyindoleacetaldehyde => 5-Hydroxyindoleacetate. 5-Hydroxyindoleacetaldehyde + NAD+ + H2O <=> 5-Hydroxyindoleacetate + H+ + NADH (R04903, EC 1.2.1.3). Catalysed by aldehyde dehydrogenase (NAD+): ywdH, aldD, BpOF4_16920.
  Tryptamine => Indole-3-acetaldehyde. Tryptamine + H2O + Oxygen <=> Indole-3-acetaldehyde + Ammonia + Hydrogen peroxide (R02173, EC 1.4.3.4). Catalysed by monoamine oxidase: BpOF4_04265.
